# Chloroalkane and chloroalkene degradation - Salinicoccus halodurans
KEGG pathway shv00625
Organism: Salinicoccus halodurans (Prokaryotes > Bacteria > Bacilli > Salinicoccus)
Projected from a reference pathway through KEGG orthologs, so not all of it need apply to this organism.
Class: Metabolism > Xenobiotics biodegradation and metabolism

Reactions
Formaldehyde => Formate. Formaldehyde + NAD+ + H2O <=> Formate + NADH + H+ (R00604, EC 1.2.1.46). Catalysed by glutathione-independent formaldehyde dehydrogenase: AAT16_02115.
Chloroacetaldehyde => Chloroacetic acid. Chloroacetaldehyde + NAD+ + H2O <=> Chloroacetic acid + NADH + H+ (R05286, EC 1.2.1.3). Catalysed by aldehyde dehydrogenase (NAD+): AAT16_00740, AAT16_01060, AAT16_12695.
trans-3-Chloro-2-propene-1-ol => trans-3-Chloroallyl aldehyde. trans-3-Chloro-2-propene-1-ol + NAD+ <=> trans-3-Chloroallyl aldehyde + NADH + H+ (R05233, EC 1.1.1.1). Catalysed by S-(hydroxymethyl)glutathione dehydrogenase / alcohol dehydrogenase: AAT16_10780.
trans-3-Chloroallyl aldehyde => trans-3-Chloroacrylic acid. trans-3-Chloroallyl aldehyde + H2O <=> trans-3-Chloroacrylic acid + 2 H+ (R05237, EC 1.2.1.3). Catalysed by aldehyde dehydrogenase (NAD+): AAT16_00740, AAT16_01060, AAT16_12695.
cis-3-Chloro-2-propene-1-ol => cis-3-Chloroallyl aldehyde. cis-3-Chloro-2-propene-1-ol + NAD+ <=> cis-3-Chloroallyl aldehyde + NADH + H+ (R05234, EC 1.1.1.1). Catalysed by S-(hydroxymethyl)glutathione dehydrogenase / alcohol dehydrogenase: AAT16_10780.
cis-3-Chloroallyl aldehyde => cis-3-Chloroacrylic acid. cis-3-Chloroallyl aldehyde + H2O <=> cis-3-Chloroacrylic acid + 2 H+ (R05238, EC 1.2.1.3). Catalysed by aldehyde dehydrogenase (NAD+): AAT16_00740, AAT16_01060, AAT16_12695.
